Aliivibrio_finisterrensis_MAG_01__testmultiplegenomes_RAST_fbamodel_SEED_model (TheMEMOLab/SalmonMicrobialGenomeAtlas_SMGA): Vitamin B6 metabolism
Organism: Aliivibrio finisterrensis
8 reactions and 6 genes.
The model file names no subsystems; reactions are grouped by the subsystem or pathway that their identifiers have in BiGG, VMH, KEGG or MetaCyc, so a group may be only a fragment of its pathway.

1. pyridoxine 5'-phosphate synthase (rxn04070_c0), EC 2.6.99.2
   1-deoxy-D-xylulose5-phosphate + 3-Amino-2-oxopropyl phosphate -> 2 H2O + Phosphate + H+ + Pyridoxine phosphate  (cytosol_0)
   Genes: Aliivibrio_finisterrensis_MAG_01__testmultiplegenomes.RAST.CDS.196

2. Pyridoxine 5-phosphate:oxygen oxidoreductase (deaminating) (rxn00209_c0), EC 1.4.3.5
   O2 + Pyridoxine phosphate -> Pyridoxal phosphate + H2O2  (cytosol_0)
   Genes: Aliivibrio_finisterrensis_MAG_01__testmultiplegenomes.RAST.CDS.1275

3. pyridoxal-5'-phosphate phosphohydrolase (rxn00123_c0), EC 3.1.3.74
   H2O + Pyridoxal phosphate -> Phosphate + Pyridoxal  (cytosol_0)
   Genes: Aliivibrio_finisterrensis_MAG_01__testmultiplegenomes.RAST.CDS.1003

4. ATP:pyridoxal 5'-phosphotransferase (rxn00124_c0), EC 2.7.1.35
   Pyridoxal + ATP -> Pyridoxal phosphate + ADP + H+  (cytosol_0)
   Genes: unknown gene

5. D-erythrose 4-phosphate:NAD+ oxidoreductase (rxn01331_c0), EC 1.2.1.72
   H2O + NAD + D-Erythrose4-phosphate -> NADH + 2 H+ + 4-Phosphoerythronate  (cytosol_0)
   Genes: Aliivibrio_finisterrensis_MAG_01__testmultiplegenomes.RAST.CDS.1040

6. Pyridoxamine-5'-phosphate:oxygen oxidoreductase (deaminating) (rxn00208_c0), EC 1.4.3.5
   H2O + O2 + Pyridoxamine phosphate -> NH3 + Pyridoxal phosphate + H2O2  (cytosol_0)
   Genes: Aliivibrio_finisterrensis_MAG_01__testmultiplegenomes.RAST.CDS.1275

7. NAD-dependent threonine 4-phosphate dehydrogenase (rxn03951_c0), EC 1.1.1.262
   NAD + 4-(Phosphonooxy)-threonine <-> NADH + H+ + 2-Amino-3-oxo-4-phosphonooxybutyrate  (cytosol_0)
   Genes: Aliivibrio_finisterrensis_MAG_01__testmultiplegenomes.RAST.CDS.1328

8. O-Phospho-4-hydroxy-L-threonine phospho-lyase (adding water) (rxn03446_c0), EC 4.2.3.1
   H2O + 4-(Phosphonooxy)-threonine -> Phosphate + 4-Hydroxy-L-threonine  (cytosol_0)
   Genes: Aliivibrio_finisterrensis_MAG_01__testmultiplegenomes.RAST.CDS.227

Genes: Aliivibrio_finisterrensis_MAG_01__testmultiplegenomes.RAST.CDS.196, Aliivibrio_finisterrensis_MAG_01__testmultiplegenomes.RAST.CDS.1040, Aliivibrio_finisterrensis_MAG_01__testmultiplegenomes.RAST.CDS.1275, Aliivibrio_finisterrensis_MAG_01__testmultiplegenomes.RAST.CDS.1328, Aliivibrio_finisterrensis_MAG_01__testmultiplegenomes.RAST.CDS.1003, Aliivibrio_finisterrensis_MAG_01__testmultiplegenomes.RAST.CDS.227